CTP biosynthesis via salvage pathway in Paraphoma chrysanthemicola

Class: Pyrimidine metabolism. Proteins placed by automatic annotation (unreviewed entries).

Sub-pathway: CTP from cytidine
Step 1 of 3: uridine/cytidine kinase (EC 2.7.1.48). Genes: FB567DRAFT_620146 (A0A8K0RBN4)
  uridine + ATP = UMP + ADP + H(+) [RHEA:16825]
  cytidine + ATP = CMP + ADP + H(+) [RHEA:24674]
